XMP biosynthesis via de novo pathway in Desulforamulus aeronauticus DSM 10349

Class: Purine metabolism. Proteins placed by automatic annotation (unreviewed entries).

Sub-pathway: XMP from IMP
Step 1 of 1: IMP dehydrogenase (EC 1.1.1.205). Genes: guaB (SAMN02745123_02892, A0A1M6URD0)
  IMP + NAD(+) + H2O = XMP + NADH + H(+) [RHEA:11708]
